# Protein homeostasis > ubiquitin-proteasome system > N-degron pathways > Ac/N-degron pathway > Doa10 E3 ubiquitin ligase complex

Organism: Eucalyptus grandis
Source: MapMan bin assignment (PLAZA 5.0)

Protein homeostasis > ubiquitin-proteasome system > N-degron pathways > Ac/N-degron pathway > Doa10 E3 ubiquitin ligase complex > E3 ubiquitin ligase component Doa10 (1):
LOC104418710

Protein homeostasis > ubiquitin-proteasome system > N-degron pathways > Ac/N-degron pathway > Doa10 E3 ubiquitin ligase complex > E2 ubiquitin-conjugating component Ubc32 (1):
- LOC104450726 (ubiquitin-conjugating enzyme E2 32)

Protein homeostasis > ubiquitin-proteasome system > N-degron pathways > Ac/N-degron pathway > Doa10 E3 ubiquitin ligase complex > E2 ubiquitin-conjugating component Ubc33/34 (1):
- LOC104422891 (ubiquitin-conjugating enzyme E2 34)

Identifier: 19.2.1.1.1
Parent bin: Protein homeostasis > ubiquitin-proteasome system > N-degron pathways > Ac/N-degron pathway
Child terms with annotated genes: Protein homeostasis > ubiquitin-proteasome system > N-degron pathways > Ac/N-degron pathway > Doa10 E3 ubiquitin ligase complex > E3 ubiquitin ligase component Doa10 (1); Protein homeostasis > ubiquitin-proteasome system > N-degron pathways > Ac/N-degron pathway > Doa10 E3 ubiquitin ligase complex > E2 ubiquitin-conjugating component Ubc32 (1); Protein homeostasis > ubiquitin-proteasome system > N-degron pathways > Ac/N-degron pathway > Doa10 E3 ubiquitin ligase complex > E2 ubiquitin-conjugating component Ubc33/34 (1)
